Organism: Calamus simplicifolius
Source: MapMan bin assignment (PLAZA 5.0)

Genes assigned to this bin (2):
- CALSI_Maker00021468
- CALSI_Maker00020251

MapMan bin: RNA biosynthesis > RNA polymerase II-dependent transcription > transcription elongation > PAF1C transcription initiation and elongation complex > component CDC73/PHP
Identifier: 15.3.5.1.5
Parent bin: RNA biosynthesis > RNA polymerase II-dependent transcription > transcription elongation > PAF1C transcription initiation and elongation complex
